UDP-alpha-D-glucuronate biosynthesis in Mycobacterium tuberculosis variant bovis AF2122/97

Class: Nucleotide-sugar biosynthesis. Proteins placed by automatic annotation (unreviewed entries).

Sub-pathway: UDP-alpha-D-glucuronate from UDP-alpha-D-glucose
Step 1 of 1: UDP-glucose 6-dehydrogenase (EC 1.1.1.22). Genes: udgA (BQ2027_MB0330, A0A679LAQ2)
  UDP-alpha-D-glucose + 2 NAD(+) + H2O = UDP-alpha-D-glucuronate + 2 NADH + 3 H(+) [RHEA:23596]
